XMP biosynthesis via de novo pathway in Babjeviella inositovora NRRL Y-12698

Class: Purine metabolism. Proteins placed by automatic annotation (unreviewed entries).

Sub-pathway: XMP from IMP
Step 1 of 1: IMP dehydrogenase (EC 1.1.1.205). Genes: BABINDRAFT_162551 (A0A1E3QP80)
  IMP + NAD(+) + H2O = XMP + NADH + H(+) [RHEA:11708]
